2697503.3 (emmamglass/ProbioticsAndWomensHealth): Amino sugar and nucleotide sugar metabolism
Organism: Virgibacillus doumboii
24 reactions and 32 genes.
The model file names no subsystems; reactions are grouped by the subsystem or pathway that their identifiers have in BiGG, VMH, KEGG or MetaCyc, so a group may be only a fragment of its pathway.
The model names genes by KEGG entries, such as ocn:CUC15_14480. These are probably homologs, not this organism's own genes.

1. N-Acetylmuramate 6-Phosphate Hydro-Lyase (N-Acetyl-D-Glucosamine 6-Phosphate Forming), EC 4.2.1.126
   2-acetamido-3-O-[(1R)-1-carboxylatoethyl]-2-deoxy-6-O-phosphonato-beta-D-glucopyranose + H2O <=> D-Lactate + N-Acetyl-D-glucosamine 6-phosphate  (cytosol)
   Genes: ocn:CUC15_14480 or ges:VT84_22695

2. N-Acetyl-D-glucosamine-6-phosphate amidohydrolase, EC 3.5.1.25
   H2O + N-Acetyl-D-glucosamine 6-phosphate <=> Acetate + D-Glucosamine phosphate  (cytosol)
   Genes: vne:CFK40_03890 or vhl:BME96_13510

3. Atp:D-Glucosamine 6-Phosphotransferase, EC 2.7.1.1, 2.7.1.8
   GLUM + ATP <=> ADP + H+ + D-Glucosamine phosphate  (cytosol)
   Genes: palb:EJC50_28960

4. D-Glucosamine-6-Phosphate Aminohydrolase (Ketol Isomerizing), EC 3.5.99.6
   H2O + D-Glucosamine phosphate <=> NH3 + 6-O-phosphonato-beta-D-fructofuranose  (cytosol)
   Genes: lao:AOX59_18210

5. Phosphoglucosamine Mutase, EC 5.4.2.10
   D-Glucosamine phosphate <=> D-Glucosamine1-phosphate  (cytosol)
   Genes: lao:AOX59_12490

6. Glucosamine-1-Phosphate N-Acetyltransferase, EC 2.3.1.157
   D-Glucosamine1-phosphate + Acetyl-CoA => CoA + H+ + N-Acetyl-D-glucosamine1-phosphate  (cytosol)
   Genes: lao:AOX59_13225

7. Udp-N-Acetylglucosamine Diphosphorylase, EC 2.7.7.23
   N-Acetyl-D-glucosamine1-phosphate + UTP <=> PPi + UDP-N-acetylglucosamine  (cytosol)
   Genes: lao:AOX59_13225

8. Udp-N-Acetylglucosamine Hydro-Lyase (Inverting; Udp-2-Acetamido-2,6-Dideoxy-Beta-L-Arabino-Hexos-4-Ulose-Forming), EC 4.2.1.115
   UDP-N-acetylglucosamine => UDP-2-acetamido-2,6-dideoxy-beta-L-arabino-4-hexulose + H2O  (cytosol)
   Genes: mib:UY43_C0001G0711 or vil:CFK37_02100

9. Udp-4-Amino-4,6-Dideoxy-N-Acetyl-Beta-L-Altrosamine:2-Oxoglutarate Aminotransferase, EC 2.6.1.92
   UDP-2-acetamido-4-amino-2,4,6-trideoxy-beta-L-altrose + 2-Oxoglutarate <=> UDP-2-acetamido-2,6-dideoxy-beta-L-arabino-4-hexulose + L-Glutamate  (cytosol)
   Genes: clt:CM240_1652

10. rxn07474, EC 2.6.1.87, 2.6.1.92
   UDP-L-Ara4O + L-Glutamate <=> UDP-L-Ara4N + 2-Oxoglutarate  (cytosol)
   Genes: ded:DHBDCA_p2675 or dor:Desor_5325 or arg:QT11_C0001G0506

11. UDP-N-acetyl-D-glucosamine 2-epimerase, EC 5.1.3.14
   UDP-N-acetylglucosamine <=> UDP-N-acetyl-D-mannosamine  (cytosol)
   Genes: ocn:CUC15_17545 or mgm:Mmc1_0561 or btho:Btheta7330_01876

12. UDP-N-acetyl-D-mannosamine:NAD+ 1-oxidoreductase, EC 1.1.1.-, 1.1.1.336
   UDP-N-acetyl-D-mannosamine + H2O + 2 NAD <=> UDP-N-acetyl-D-mannosaminouronate + 2 NADH + 3 H+  (cytosol)
   Genes: bpf:BpOF4_06560

13. Phosphoenolpyruvate:Udp-N-Acetyl-D-Glucosamine 1-Carboxyvinyl-Transferase, EC 2.5.1.7
   UDP-N-acetylglucosamine + Phosphoenolpyruvate => UDP-N-acetylglucosamine enolpyruvate + Phosphate  (cytosol)
   Genes: vil:CFK37_07920 or vil:CFK37_07760

14. UDP-N-acetylmuramate:NADP+ oxidoreductase, EC 1.1.1.158, 1.3.1.98
   NADP + UDP-MurNAc <=> NADPH + H+ + UDP-N-acetylglucosamine enolpyruvate  (cytosol)
   Genes: vne:CFK40_20295

15. UDP-N-acetylmuramate:NADP+ oxidoreductase, EC 1.1.1.158, 1.3.1.98
   UDP-MurNAc + NAD <=> NADH + H+ + UDP-N-acetylglucosamine enolpyruvate  (cytosol)
   Genes: vne:CFK40_20295

16. N-Acetyl-D-glucosamine 6-phosphate 2-epimerase, EC 5.1.3.9
   N-Acetyl-D-glucosamine 6-phosphate <=> N-Acetylmannosamine 6-phosphate  (cytosol)
   Genes: far:ABE41_017490 or lbo:LBWT_22030

17. Phosphoenolpyruvate:N-Acetyl-D-Mannosamine-6-Phosphate C-(1-Carboxyvinyl)Transferase (Phosphate-Hydrolysing, 2-Carboxy-2-Oxoethyl-Forming), EC 2.5.1.56, 2.5.1.57
   H2O + Phosphoenolpyruvate + N-Acetylmannosamine 6-phosphate => N-Acetylneuraminate 9-phosphate + Phosphate  (cytosol)
   Genes: ssut:TL13_1188

18. Udp-4-Deoxy-4-Formamido-L-Arabinose:Undecaprenyl-Phosphate 4-Deoxy-4-Formamido-L-Arabinosyltransferase, EC 2.4.2.-, 2.7.8.30
   Undecaprenylphosphate + UDP-L-Ara4FN + H+ <=> Undecaprenyl phosphate alpha-L-Ara4FN + UDP  (cytosol)
   Genes: pagc:BEE12_23610

19. chitobiose N-acetylglucosaminohydrolase, EC 3.2.1.52
   Chitobiose + H2O <=> 2 N-Acetyl-beta-D-glucosamine  (cytosol)
   Genes: hhd:HBHAL_2473 or rmr:Rmar_0925 or ntr:B0W44_11860 or grc:GI584_09085

20. RXN-1223, EC 3.13.1.1
   UDP-glucose + Sulfite <=> UDP-6-sulfoquinovose + H2O  (cytosol)
   Genes: lao:AOX59_09980

21. CDP-4-dehydro-3,6-dideoxy-D-glucose:NAD+ 3-oxydoreductase, EC 1.17.1.1
   CDP-4-dehydro-3,6-dideoxy-D-glucose + H2O + NAD <=> CDP-4-dehydro-6-deoxy-D-glucose + NADH + H+  (cytosol)
   Genes: adn:Alide_3615

22. CDP-4-dehydro-3,6-dideoxy-D-glucose:NADP+ 3-oxydoreductase, EC 1.17.1.1
   H2O + NADP + CDP-4-dehydro-3,6-dideoxy-D-glucose <=> NADPH + H+ + CDP-4-dehydro-6-deoxy-D-glucose  (cytosol)
   Genes: adn:Alide_3615

23. N-Acetylneuraminate pyruvate-lyase (N-acetyl-D-mannosamine-forming), EC 4.1.3.3
   5-acetamido-3,5-dideoxy-D-glycero-beta-D-galacto-non-2-ulopyranosonate <=> N-Acetyl-D-mannosamine + Pyruvate  (cytosol)
   Genes: cbut:ATN24_15415

24. phosphoenolpyruvate:N-acetyl-D-mannosamine C-(1-carboxyvinyl)transferase (phosphate-hydrolysing, 2-carboxy-2-oxoethyl-forming), EC 2.5.1.56
   H2O + Phosphoenolpyruvate + N-Acetyl-D-mannosamine => Phosphate + 5-acetamido-3,5-dideoxy-D-glycero-beta-D-galacto-non-2-ulopyranosonate  (cytosol)
   Genes: ssut:TL13_1188